assimilatory sulfate reduction II

Organism: Volvox carteri
Source: VcarteriCyc enzyme list, placed on PMN pathways by enzyme name (computationally predicted pathway/genome database)

Reaction steps:
1. H+ + sulfate + ATP => adenosine 5'-phosphosulfate + diphosphate (EC 2.7.7.4; SULFATE-ADENYLYLTRANS-RXN)
   enzyme: sulfate adenylyltransferase, encoded by Vocar.0011s0208, Vocar.0011s0127
2. adenosine 5'-phosphosulfate + 2 glutathione => 2 H+ + sulfite + AMP + glutathione disulfide (EC 1.8.4.9; 1.8.4.9-RXN)
   enzyme: adenylyl-sulfate reductase (glutathione), encoded by Vocar.0016s0224
3. sulfite + 6 reduced ferredoxin [iron-sulfur] cluster + 8 H+ => hydrogen sulfide + 6 oxidized ferredoxin [iron-sulfur] cluster + 3 H2O (EC 1.8.7.1; SULFITE-REDUCTASE-FERREDOXIN-RXN)
   enzyme: octaheme sulfite reductase, encoded by Vocar.0020s0040

Genes (4): Vocar.0011s0208, Vocar.0011s0127, Vocar.0016s0224, Vocar.0020s0040

Identifier: SULFMETII-PWY
Synonyms: sulfur metabolism; sulfur assimilation
Pathway class: Assimilatory Sulfate Reduction
Linked pathways: adenosine 5'-phosphosulfate -> sulfate activation for sulfonation; hydrogen sulfide -> L-cysteine biosynthesis I
Evidence in the reference record: computational

Summary (from the reference record of this pathway):
Plants serve as nutritional sulfur sources for animals. In higher plants, sulfur metabolism starts with sulfate which is acquired from soil by plant roots. The uptake of sulfate into roots and subsequent transport to leaves are mediated by sulfate transporter(s). Sulfate must be reduced before it can be incorporated into organic compounds. The reduction of sulfate to sulfide involves several intermediates. First, sulfur is activated to APS (adenosine 5'-phosphosulfate). Next, the activated form, APS, enters either the reductive sulfate assimilation pathway involving APS reductase and sulfite reductase, or the sulfation pathway involving APS kinase. The sulfation pathway is a minor pathway for sulfate assimilation. Its product PAPS is used as a sulfuryl donor in sulfotransferase reactions where a sulfate group is added to an oxygen moiety to form a sulfate ester bond. One example is the biosynthesis of glucosinolates. In the reductive assimilation pathway, sulfide is incorporated into cysteine, and later into methionine (L-methionine biosynthesis II (plants)), which are the two major sulfur-containing organic compounds in plants. Interesting points of the pathway enzymes: OAS thiol-lyase (OAS-TL) and serine acetyltransferase (SAT) can form an enzyme complex and the formation of the complex is thought to play an important role in enzyme regulation. In the complex form, SAT activity is high, whereas OAS-TL activity is low. When the complex dissociates, SAT becomes inactive and OAS-TL is more active. The formation of the complex is regulated by the concentration of OAS (O-acetylserine) and sulfide, where OAS triggers the dissociation of the complex and sulfide counteracts the effect of OAS. When sulfur supply is available, the enzyme complex forms and more OAS accumulate by active SAT. OAS is subsequently converted to cysteine by free, unbound OAS-TL which is in excess supply in the cell. When the plant is under deficient sulfur supply, OAS accumulates as a result. OAS triggers the dissociation of the complex and SAT becomes inactive to ensure no additional OAS is generated. Regulation of the pathway: In addition to the above mentioned enzyme regulation mechanism, sulfate assimilation is developmentally regulated. The highest activities of sulfate assimilation enzymes are found in growing tissues including young leaves and root tips where there is a high demand for cysteine and metionine for protein biosynthesis. The pathway is also regulated by supply of the reductants, glutathione for APS reductase and ferredoxin for sulfite reductase. In photosynthetic leaves, photosynthesis is the ultimate source of electrons. In leaves, the activity of sulfite reductase was shown directly linked to circadian phasing. Gene expression of sulfate assimilation enzymes is also found induced by sulfur deficiency conditions, exposure of plants to heavy metals, and oxidative stress. See more in reviews[PMID 16307301].
